ergosterol biosynthesis II in Globisporangium ultimum
Subsystem of 16bestgem Pythium ultimum, a genome-scale metabolic model of Globisporangium ultimum. It holds 3 reactions and 3 genes.

1. S-adenosyl-L-methionine:cycloartenol 24-C-methyltransferase (2.1.1.142-RXN)
   S-adenosyl-L-methionine + cycloartenol => S-adenosyl-L-homocysteine + cyclolaudenol + H+  (cytosol)
   Genes: PYU1_T001116

2. RXN-13883
   fungisterol + 2 a ferrocytochrome b5 + dioxygen + 2 H+ => ergosta-5,7-dienol + 2 a ferricytochrome b5 + 2 H2O  (cytosol)
   Genes: PYU1_T008925

3. RXN-20446
   4α-methyl ergosta-8,14,25(27)-trienol + NADPH + H+ => 4α-methyl ergosta-8,25(27)-dienol + NADP+  (cytosol)
   Genes: PYU1_T008868

Genes: PYU1_T001116, PYU1_T008925, PYU1_T008868